# Photosynthesis > photophosphorylation > linear electron flow > ferredoxin-NADP reductase (FNR) activity > ferredoxin-NADP oxidoreductase

Organism: Glycine max
Source: MapMan bin assignment (PLAZA 5.0)

Genes assigned to this bin (3):
- LOC100802032 (ferredoxin--NADP reductase, leaf isozyme, chloroplastic)
- LOC100798467 (ferredoxin--NADP reductase, leaf isozyme, chloroplastic)
- LOC100793840 (ferredoxin--NADP reductase, leaf isozyme, chloroplastic)

Identifier: 1.1.5.2.1
Parent bin: Photosynthesis > photophosphorylation > linear electron flow > ferredoxin-NADP reductase (FNR) activity
